Caprolactam degradation in Drosophila grimshawi
Subsystem of Path2Models BMID000000141261, a genome-scale metabolic model of Drosophila grimshawi. It holds 1 reaction and 2 genes.
The model assigns no subsystems; reactions are grouped by the KEGG pathway of their KEGG reaction, so a group may be only a fragment of its pathway. Arrows are two-way because the pipeline did not curate directions.

1. (3S)-3-hydroxyacyl-CoA hydro-lyase (MNXR60329_i), EC 4.2.1.17
   H2O + 2,3-didehydroadipoyl-CoA ⇌ 3-hydroxyadipyl-CoA  (intracellular)
   Genes: Mtpalpha [Dgri_GH11058] or Echs1 [Dgri_GH20865]

Genes: Mtpalpha, Echs1